Organism: Cohnella thailandensis. Proteins placed by automatic annotation (unreviewed entries).

Sub-pathway: (S)-tetrahydrodipicolinate from L-aspartate
Step 1 of 4: aspartate kinase (EC 2.7.2.4). Genes: dapG (H7B67_14535, A0A841SSK5), H7B67_15590 (A0A841SWE0)
  L-aspartate + ATP = 4-phospho-L-aspartate + ADP [RHEA:23776]
Step 3 of 4: 4-hydroxy-tetrahydrodipicolinate synthase (EC 4.3.3.7). Genes: dapA (H7B67_14530, A0A841SVQ9), dapA (H7B67_22685, A0A841SYF8)
  L-aspartate 4-semialdehyde + pyruvate = (2S,4S)-4-hydroxy-2,3,4,5-tetrahydrodipicolinate + H2O + H(+) [RHEA:34171]
Step 4 of 4: 4-hydroxy-tetrahydrodipicolinate reductase (EC 1.17.1.8). Genes: dapB (H7B67_14655, A0A841T0F6)
  (S)-2,3,4,5-tetrahydrodipicolinate + NAD(+) + H2O = (2S,4S)-4-hydroxy-2,3,4,5-tetrahydrodipicolinate + NADH + H(+) [RHEA:35323]
  (S)-2,3,4,5-tetrahydrodipicolinate + NADP(+) + H2O = (2S,4S)-4-hydroxy-2,3,4,5-tetrahydrodipicolinate + NADPH + H(+) [RHEA:35331]

Sub-pathway: DL-2,6-diaminopimelate from (S)-tetrahydrodipicolinate
Step 1 of 1: diaminopimelate dehydrogenase (EC 1.4.1.16). Genes: H7B67_12555 (A0A841SSN2)
  meso-2,6-diaminopimelate + NADP(+) + H2O = (S)-2-amino-6-oxoheptanedioate + NH4(+) + NADPH + H(+) [RHEA:13561]

Sub-pathway: DL-2,6-diaminopimelate from LL-2,6-diaminopimelate
Step 1 of 1: diaminopimelate epimerase (EC 5.1.1.7). Genes: dapF (H7B67_20740, A0A841T3X2)
  (2S,6S)-2,6-diaminopimelate = meso-2,6-diaminopimelate [RHEA:15393]

Sub-pathway: L-lysine from DL-2,6-diaminopimelate
Step 1 of 1: diaminopimelate decarboxylase (EC 4.1.1.20). Genes: lysA (H7B67_15165, A0A841T0R6)
  meso-2,6-diaminopimelate + H(+) = L-lysine + CO2 [RHEA:15101]

Pathway: L-lysine biosynthesis via DAP pathway (amino-acid biosynthesis) in Cohnella thailandensis.
